Organism: Canis familiaris

Inferred computationally, by protein orthology, from the curated human pathway; names of forms and residue numbers follow that pathway's proteins.

Steps:

Step 1. RUNX1 binds ELF1
Equation: ELF1 + RUNX1:CBFB → RUNX1:CBFB:ELF1
Compartment: nucleoplasm
Where:
  RUNX1:CBFB = complex of RUNX1, CBFB
  RUNX1:CBFB:ELF1 = complex of ELF1, RUNX1:CBFB
PMID: 14970218, 10207087
Follows, from another pathway: CBFB binds RUNX1

Participating genes (3): CBFB, ELF1, RUNX1

These steps make up the pathway: RUNX1 regulates transcription of genes involved in interleukin signaling
Reactome R-CFA-8939247; GO: regulation of cytokine-mediated signaling pathway (GO:0001959)

Parent pathway: Transcriptional regulation by RUNX1

PMID: 26060100, 26187859, 10207087